Organism: Durio zibethinus
Source: MapMan bin assignment (PLAZA 5.0)

Genes assigned to this bin (1):
- Duzib192G0321

MapMan bin: Protein biosynthesis > ribosome biogenesis > rRNA biosynthesis > rRNA processing factor (APUM23)
Identifier: 17.1.1.3
Parent bin: Protein biosynthesis > ribosome biogenesis > rRNA biosynthesis
